Nucleotide excision repair - Kutzneria buriramensis
KEGG pathway kbr03420
Organism: Kutzneria buriramensis (Prokaryotes > Bacteria > Actinomycetota > Kutzneria)
Genes are placed on KEGG's reference pathway by orthology. The organism may not use every step.
Only part of this genome's gene assignments is listed here.
Class: Genetic Information Processing > Replication and repair

Genes:
  ligA (Q4V65_04025): DNA ligase (NAD+) [K01972; EC 6.5.1.2]
  ligA (Q4V65_32705): DNA ligase (NAD+) [K01972; EC 6.5.1.2]
  ligA (Q4V65_53355): DNA ligase (NAD+) [K01972; EC 6.5.1.2]
  ligA (Q4V65_53665): DNA ligase (NAD+) [K01972; EC 6.5.1.2]
  polA (Q4V65_13160): DNA polymerase I [K02335; EC 2.7.7.7]
  Q4V65_20620: ATP-dependent DNA helicase UvrD2 [K03657; EC 5.6.2.4]
  uvrA (Q4V65_39205): excinuclease ABC subunit A [K03701]
  uvrB (Q4V65_13090): excinuclease ABC subunit B [K03702]
  uvrC (Q4V65_09460): excinuclease ABC subunit C [K03703]
  mfd (Q4V65_21980): transcription-repair coupling factor (superfamily II helicase) [K03723; EC 5.6.2.4]
  Q4V65_23265: DNA repair helicase XPB [K10843; EC 5.6.2.4]
